Coenzyme metabolism > iron-sulfur cluster assembly machinery > mitochondrial ISC system > export machinery > transport protein (ATM)
Davidia involucrata, MapMan bin assignment (PLAZA 5.0)

Identifier: 7.11.2.3.1
Parent bin: Coenzyme metabolism > iron-sulfur cluster assembly machinery > mitochondrial ISC system > export machinery

Genes assigned to this bin (1):
- Dinv28760
